One subsystem of AGORA2 Klebsiella oxytoca ERR2221287, a genome-scale metabolic model of Klebsiella oxytoca ERR2221287, version 2.01: 13 reactions and 14 genes.
Reactions are grouped by the subsystem they have in other AGORA2 strains.

- D-Erythrose 4-phosphate + H2O + NAD+ ⇌ 4-Phospho-D-erythronate + 2 H+ + NADH in the cytoplasm. Erythrose 4-phosphate dehydrogenase (EC 1.2.1.72), encoded by ERR2221287.contigs.RAST.CDS.3121 or ERR2221287.contigs.RAST.CDS.4818 or ERR2221287.contigs.RAST.CDS.2483 or ERR2221287.contigs.RAST.CDS.1985.
- 4-Phospho-D-erythronate + NAD+ ⇌ H+ + NADH + 2-Oxo-3-hydroxy-4-phosphobutanoate in the cytoplasm. Erythronate 4-phosphate (4per) dehydrogenase (EC 1.1.1.290), encoded by ERR2221287.contigs.RAST.CDS.1060.
- L-glutamate + 2-Oxo-3-hydroxy-4-phosphobutanoate ⇌ 2-Oxoglutarate + O-Phospho-4-hydroxy-L-threonine in the cytoplasm. O-Phospho-4-hydroxy-L-threonine:2-oxoglutarate aminotransferase (EC 2.6.1.52), encoded by ERR2221287.contigs.RAST.CDS.4794.
- H2O + O-Phospho-4-hydroxy-L-threonine → 4-Hydroxy-L-threonine + phosphate in the cytoplasm. 4-Hydroxy-L-threonine synthase (EC 4.2.3.1), encoded by ERR2221287.contigs.RAST.CDS.2426.
- NAD+ + O-Phospho-4-hydroxy-L-threonine ⇌ 2-Amino-3-oxo-4-phosphonooxybutyrate + H+ + NADH in the cytoplasm. NAD-dependent threonine 4-phosphate dehydrogenase (EC 1.1.1.262), encoded by ERR2221287.contigs.RAST.CDS.1483 or ERR2221287.contigs.RAST.CDS.5196 or ERR2221287.contigs.RAST.CDS.633.
- 3-Amino-2-oxopropyl phosphate + 1-deoxy-D-xylulose 5-phosphate → 2 H2O + H+ + Pyridoxine 5-phosphate + phosphate in the cytoplasm. pyridoxine 5-phosphate synthase (EC 2.6.99.2), encoded by ERR2221287.contigs.RAST.CDS.880.
- O2 + Pyridoxine 5-phosphate → Hydrogen peroxide + Pyridoxal 5-phosphate in the cytoplasm. Pyridoxine 5-Phosphate Oxidase (EC 1.4.3.5), encoded by ERR2221287.contigs.RAST.CDS.4205.
- NAD+ + Pyridoxine 5-phosphate → H+ + NADH + Pyridoxal 5-phosphate in the cytoplasm. pyridoxine 5-phosphate oxidase (anaerboic (EC 1.4.3.5), no gene assigned.
- Glyceraldehyde 3-phosphate + L-glutamine + D-ribulose 5-phosphate(2-) → L-glutamate + 3 H2O + H+ + phosphate + Pyridoxal 5-phosphate in the cytoplasm. Pyridoxine biosynthesis glutamine amidotransferase (EC 2.4.2.-), no gene assigned.
- ATP + Pyridoxamine → ADP + H+ + Pyridoxamine 5-phosphate in the cytoplasm. Pyridoxamine Kinase (EC 2.7.1.35), encoded by ERR2221287.contigs.RAST.CDS.4207 or ERR2221287.contigs.RAST.CDS.1327.
- H2O + O2 + Pyridoxamine 5-phosphate → Hydrogen peroxide + Ammonium + Pyridoxal 5-phosphate in the cytoplasm. Pyridoxamine 5-Phosphate Oxidase (EC 1.4.3.5), encoded by ERR2221287.contigs.RAST.CDS.4205.
- ATP + Pyridoxal → ADP + H+ + Pyridoxal 5-phosphate in the cytoplasm. Pyridoxal Kinase (EC 2.7.1.35), encoded by ERR2221287.contigs.RAST.CDS.1327 or ERR2221287.contigs.RAST.CDS.4207.
- ATP + Pyridoxine → ADP + H+ + Pyridoxine 5-phosphate in the cytoplasm. Pyridoxine Kinase (EC 2.7.1.35), encoded by ERR2221287.contigs.RAST.CDS.1327 or ERR2221287.contigs.RAST.CDS.4207.

Subsystem: Vitamin B6 metabolism